# Cell cycle organisation > germline development > embryogenesis > regulatory factor (GCD1)

Organism: Davidia involucrata
Source: MapMan bin assignment (PLAZA 5.0)

Genes assigned to this bin (1):
- Dinv44166

Identifier: 13.7.4.3
Parent bin: Cell cycle organisation > germline development > embryogenesis
